Organism: Pseudomonas rhizosphaerae. Proteins placed by automatic annotation (unreviewed entries).

Sub-pathway: thiamine phosphate from 4-amino-2-methyl-5-diphosphomethylpyrimidine and 4-methyl-5-(2-phosphoethyl)-thiazole
Step 1 of 1: thiamine phosphate synthase (EC 2.5.1.3). Genes: thiE (LT40_19235, A0A089Z0Z8)
  2-[(2R,5Z)-2-carboxy-4-methylthiazol-5(2H)-ylidene]ethyl phosphate + 4-amino-2-methyl-5-(diphosphooxymethyl)pyrimidine + 2 H(+) = thiamine phosphate + CO2 + diphosphate [RHEA:47844]
  2-(2-carboxy-4-methylthiazol-5-yl)ethyl phosphate + 4-amino-2-methyl-5-(diphosphooxymethyl)pyrimidine + 2 H(+) = thiamine phosphate + CO2 + diphosphate [RHEA:47848]
  4-methyl-5-(2-phosphooxyethyl)-thiazole + 4-amino-2-methyl-5-(diphosphooxymethyl)pyrimidine + H(+) = thiamine phosphate + diphosphate [RHEA:22328]

Sub-pathway: thiamine diphosphate from thiamine phosphate
Step 1 of 1: thiamine-phosphate kinase (EC 2.7.4.16). Genes: thiL (LT40_18910, A0A089ZRG6)
  thiamine phosphate + ATP = thiamine diphosphate + ADP [RHEA:15913]

Not placed at a step:
Member: tRNA uracil 4-sulfurtransferase (EC 2.8.1.4). Genes: thiI (LT40_14700, A0A089YVY4)
  [ThiI sulfur-carrier protein]-S-sulfanyl-L-cysteine + a uridine in tRNA + 2 reduced [2Fe-2S]-[ferredoxin] + ATP + H(+) = [ThiI sulfur-carrier protein]-L-cysteine + a 4-thiouridine in tRNA + 2 oxidized [2Fe-2S]-[ferredoxin] + AMP + diphosphate [RHEA:24176]
  [ThiS sulfur-carrier protein]-C-terminal Gly-Gly-AMP + S-sulfanyl-L-cysteinyl-[cysteine desulfurase] + AH2 = [ThiS sulfur-carrier protein]-C-terminal-Gly-aminoethanethioate + L-cysteinyl-[cysteine desulfurase] + A + AMP + 2 H(+) [RHEA:43340]
Member: phosphomethylpyrimidine synthase (EC 4.1.99.17). Genes: thiC (LT40_14255, A0A089YVS0)
  5-amino-1-(5-phospho-beta-D-ribosyl)imidazole + S-adenosyl-L-methionine = 4-amino-2-methyl-5-(phosphooxymethyl)pyrimidine + CO + 5'-deoxyadenosine + formate + L-methionine + 3 H(+) [RHEA:24840]
Member: thiazole synthase (EC 2.8.1.10). Genes: thiG (LT40_14905, A0A089ZR18)
  [ThiS sulfur-carrier protein]-C-terminal-Gly-aminoethanethioate + 2-iminoacetate + 1-deoxy-D-xylulose 5-phosphate = [ThiS sulfur-carrier protein]-C-terminal Gly-Gly + 2-[(2R,5Z)-2-carboxy-4-methylthiazol-5(2H)-ylidene]ethyl phosphate + 2 H2O + H(+) [RHEA:26297]
Other members. Genes: LT40_19825 (A0A089YV84), LT40_19240 (A0A089ZRH8)

Pathway: thiamine diphosphate biosynthesis (cofactor biosynthesis) in Pseudomonas rhizosphaerae.
